A KEGG organism pathway
Organism: Dermabacter hominis (Prokaryotes > Bacteria > Actinomycetota > Dermabacter)
Genes are placed on KEGG's reference pathway by orthology. The organism may not use every step.

[Reactions]
- UDP-glucose <=> UDP-glucuronate. UDP-glucose + H2O + 2 NAD+ <=> UDP-glucuronate + 2 NADH + 2 H+ (R00286, EC 1.1.1.22). Catalysed by UDPglucose 6-dehydrogenase: CYJ49_004660.
- D-Glucose 1-phosphate => UDP-glucose. UTP + D-Glucose 1-phosphate <=> Diphosphate + UDP-glucose (R00289, EC 2.7.7.9). Catalysed by UTP--glucose-1-phosphate uridylyltransferase: CYJ49_001260.
- D-Glucuronate <=> D-Fructuronate (R01482, EC 5.3.1.12). Catalysed by glucuronate isomerase: uxaC (CYJ49_004145).
- D-Fructuronate <=> D-Mannonate. D-Mannonate + NAD+ <=> D-Fructuronate + NADH + H+ (R02454, EC 1.1.1.57). Catalysed by fructuronate reductase: CYJ49_004140.
- D-Galacturonate <=> D-Tagaturonate (R01983, EC 5.3.1.12). Catalysed by glucuronate isomerase: uxaC.
- D-Ribulose 5-phosphate <=> D-Xylulose 5-phosphate (R01529, EC 5.1.3.1). Catalysed by ribulose-phosphate 3-epimerase: rpe (CYJ49_000735).
- D-Ribulose <=> D-Ribulose 5-phosphate. ATP + D-Ribulose <=> ADP + D-Ribulose 5-phosphate (R01526, EC 2.7.1.16). Catalysed by L-ribulokinase: CYJ49_005825.
- L-Ribulose <=> L-Ribulose 5-phosphate. ATP + L-Ribulose <=> ADP + L-Ribulose 5-phosphate (R02439, EC 2.7.1.16). Catalysed by L-ribulokinase: CYJ49_005825.

Name of this pathway: Pentose and glucuronate interconversions - Dermabacter hominis
KEGG pathway dhm00040
Class: Metabolism > Carbohydrate metabolism
